EMBL GEMs Cystobacter fuscus DSM 2262, a genome-scale metabolic model of Cystobacter fuscus DSM 2262: subsystems with one or two reactions
The model file names no subsystems; reactions are grouped by the subsystem or pathway that their identifiers have in BiGG, VMH, KEGG or MetaCyc, so a group may be only a fragment of its pathway.

Ubiquinone and other terpenoid-quinone biosynthesis
- 2-Oxoglutarate + H+ + Isochorismate → 2-Succinyl-6-hydroxy-2,4-cyclohexadiene-1-carboxylate + CO2 + Pyruvate in the cytosol. 2 succinyl 6 hydroxy 2 4 cyclohexadiene 1 carboxylate synthase (EC 2.2.1.9, 2.5.1.64, 4.1.1.71), encoded by WP_002625322.1.

PHAs Metabolism
- (R)-3-Hydroxyhexanoyl-[acyl-carrier protein] + CoA ⇌ Acyl carrier protein + (R)-Hydroxyhexanoyl-CoA in the cytosol. 3 Hydroxyacyl ACPCoA Transacylase, no gene assigned.
- 3-Oxohexanoyl-CoA + H+ + NADPH ⇌ NADP+ + (R)-Hydroxyhexanoyl-CoA in the cytosol. 3R  3 Hydroxyacyl CoANADP oxidoreductase (EC 1.1.1.36), encoded by WP_002625185.1.

Benzoate degradation
- CoA + 3-Oxoadipyl-CoA → Acetyl-CoA + Succinyl-CoA in the cytosol. 3-oxoadipyl-CoA thiolase (EC 2.3.1.174), encoded by WP_002621059.1 or WP_002623514.1.

Urea cycle and metabolism of amino groups
- 4-Aminobutanal + H2O + NADP+ → 4-Aminobutanoate + 2 H+ + NADPH in the cytosol. 4-Aminobutyraldehyde:NAD+ oxidoreductase (EC 1.2.1.3), encoded by WP_002624491.1 or WP_002631376.1.

Pyruvate Met
- Acetyl phosphate + H2O → Acetate + H+ + Phosphate in the cytosol. Acylphosphatase (2) (EC 3.6.1.7), encoded by WP_002626899.1.

Nucleotides
- DAMP + DATP ⇌ 2 DADP in the cytosol. Adenylate kinase (d form), encoded by WP_002625368.1.
- ATP + H+ + Sulfate → Adenosine 5'-phosphosulfate + Diphosphate in the cytosol. Sulfate adenylyltransferase (EC 2.7.7.4), encoded by WP_002628345.1 and WP_002628346.1.

Purine metabolism (De novo)
- 5-amino-1-(5-phospho-D-ribosyl)imidazole + ATP + CO2 + H2O → 5-amino-1-(5-phospho-D-ribosyl)imidazole-4-carboxylate + ADP + 2 H+ + Phosphate in the cytosol. Phosphoribosylaminoimidazole carboxylase  ATP dependent, encoded by WP_002624564.1 and WP_043432443.1.

Redox Metabolism
- Formaldehyde + H2O + NAD+ → Formate + 2 H+ + NADH in the cytosol. Aldehyde dehydrogenase  formaldehyde  NAD (EC 1.2.1.46), encoded by WP_002622506.1 or WP_002623971.1.

Tryptophan metabolism
- H2O + NAD+ + Indole 3 acetaldehyde → 2 H+ + NADH + Indole 3 acetate in the cytosol. Aldehyde dehydrogenase (indole-3-acetaldehyde, NAD) (EC 1.2.1.3), encoded by WP_002623971.1.
- 2-Oxoglutarate + L-Tryptophan ⇌ L-Glutamate + Indolepyruvate in the cytosol. Tryptophan transaminase (EC 2.6.1.27), encoded by WP_002621837.1 or WP_002622144.1 or WP_002628171.1 or WP_002630354.1 or WP_002630665.1.

Ubiquinone Biosynthesis
- 2-Demethylmenaquinone 8 + S-Adenosyl-L-methionine + H+ → S-Adenosyl-L-homocysteine + Menaquinol 8 in the cytosol. S-adenosylmethione:2-demthylmenaquinone methyltransferase (menaquinone 8), encoded by WP_076606309.1.

Starch metabolism
- 199 H2O + Amylose (n=300 repeat units, alpha-1,4-glc) → 100 D-Glucose + 100 Maltose in the extracellular space. Amylose hydrolysis by alpha-1,4-amylase, encoded by WP_081713637.1.

Respiratory chain
- 2 H+ [cytosol] + 2 Ferricytochrome c-553 [cytosol] + Menaquinol 6 [cytosol] → 4 H+ [extracellular space] + Menaquinone 6 [cytosol] + 2 Ferrocytochrome c-553 [cytosol]. BC10 new, no gene assigned.

Alternate Carbon and Nitrogen source, Amines and Polyamines Metabolism
- Betaine aldehyde + H2O + NADP+ → Glycine betaine + 2 H+ + NADPH in the cytosol. Betaine-aldehyde dehydrogenase (EC 1.2.1.8), encoded by WP_002628385.1.
- H2O + Choline sulfate → Choline + H+ + Sulfate in the cytosol. CHOLINE-SULFATASE-RXN (EC 3.1.6.6), encoded by WP_002632474.1.

Starch and sucrose metabolism
- H2O + Cellobiose → 2 D-Glucose in the cytosol. Beta-glucosidase (EC 3.2.1.74), encoded by WP_002626709.1 or WP_002630020.1.
- H2O + Maltose → 2 D-Glucose in the cytosol. Alpha glucosidase (EC 3.2.1.20), encoded by WP_002623074.1 or WP_043431056.1.

ROS Detoxification
- 2 H+ + Hydrogen peroxide + 2 Ferrocytochrome c-553 → 2 H2O + 2 Ferricytochrome c-553 in the cytosol. CCP (EC 1.11.1.5), encoded by WP_002622712.1.

Cellulose Metabolism
- Phosphate + Cellobiose ⇌ D-Glucose 1-phosphate + D-Glucose in the cytosol. Cellobiose phosphorylase (EC 2.4.1.20), no gene assigned.
- 124 H2O + Celluose (n=500 repeating units, beta-1,4 glc) → 125 Cellulose (n=4 repeating units) in the extracellular space. Endoglucanase (beta-1,4 glc) (extracellular), encoded by WP_002629296.1.

Other Amino Acid Metabolism
- Choline + NAD+ → Betaine aldehyde + H+ + NADH in the cytosol. Choline dehydrogenase (EC 1.1.1.1), encoded by WP_002625420.1 or WP_002625451.1 or WP_002625490.1.
- D-Alanine + H2O + O2 → Hydrogen peroxide + Ammonium + Pyruvate in the cytosol. D amino acid oxidase (EC 1.4.3.3), encoded by WP_043432157.1.

Other function
- Choline + FAD → Betaine aldehyde + FADH2 in the cytosol. Choline dehydrogenase  FAD dependent (EC 1.1.99.1), encoded by WP_002625420.1.

cyanophycin metabolism
- 2 H2O + Cyanophycin (multi-Larginyl-poli [L--aspartic acid]) polimer (n+2) → L-Arginine + L-Aspartate + Cyanophycin (multi-Larginyl-poli [L--aspartic acid]) polimer (n) in the cytosol. Cyanophycinase, encoded by WP_002630549.1.
- L-Arginine + L-Aspartate + 2 ATP + Cyanophycin (multi-Larginyl-poli [L--aspartic acid]) polimer (n) → 2 ADP + 2 H+ + 2 Phosphate + Cyanophycin (multi-Larginyl-poli [L--aspartic acid]) polimer (n+2) in the cytosol. Cyanophycin sinthetase, encoded by WP_076606273.1.

Purine metabolism
- ATP + Deoxyadenosine → ADP + DAMP + H+ in the cytosol. Deoxyadenosine kinase (EC 2.7.1.76), encoded by WP_002625355.1.
- ATP + Deoxyguanosine → ADP + DGMP + H+ in the cytosol. Deoxyguanosine kinase (EC 2.7.1.113, 2.7.1.145, 2.7.1.74), encoded by WP_002625034.1.

Secondary transporters
- 2-Dehydro-3-deoxy-D-gluconate [extracellular space] + H+ [extracellular space] ⇌ 2-Dehydro-3-deoxy-D-gluconate [cytosol] + H+ [cytosol]. 2-dehydro-3-deoxy-D-gluconate transport via proton symport, reversible, no gene assigned.
- H+ [extracellular space] + D-Sorbitol [extracellular space] → H+ [cytosol] + D-Sorbitol [cytosol]. D sorbitol transport in via proton symport, no gene assigned.

UTP/CTP de novo Synthesis
- (S)-Dihydroorotate + Menaquinone 6 ⇌ Orotate + Menaquinol 6 in the cytosol. DHORD3 (EC 1.3.3.1), encoded by WP_002627200.1.

Tetrahydrobiopterin
- H+ + NADH + 6,7-Dihydrobiopterin → NAD+ + Tetrahydrobiopterin in the cytosol. 6,7-dihydropteridine reductase (EC 1.5.1.34), encoded by WP_002625257.1.

Polyprenyl Metabolism
- Farnesyl diphosphate + 7 Isopentenyl diphosphate → 7 Diphosphate + All trans Decaprenyl diphosphate in the cytosol. Decaprenyl synthase (EC 2.5.1.91), encoded by WP_043432378.1.
- Isopentenyl diphosphate + All trans Decaprenyl diphosphate → Diphosphate + Undecaprenyl diphosphate in the cytosol. Undecaprenyl-diphosphate synthase, encoded by WP_043432378.1.

Methane metabolism
- Formate + NAD+ → CO2 + NADH in the cytosol. Formate dehydrogenase (EC 1.2.1.2), encoded by WP_002624708.1 and WP_002630282.1.

Photosynthesis
- H+ + NADP+ + 2 Reduced ferredoxin ⇌ NADPH + 2 Oxidized ferredoxin in the cytosol. Ferredoxin---NADP+ reductase (EC 1.18.1.2), no gene assigned.
- H+ + NADPH + 0.5 O2 → H2O + NADP+ in the cytosol. Mehler reaction (EC 1.6.3.2), encoded by WP_002621830.1.

Galactose metabolism
- Alpha-D-Galactose 1-phosphate + H+ + UTP ⇌ Diphosphate + UDPgalactose in the cytosol. Galactose 1 phosphate uridylyltransferase (EC 2.7.7.64), no gene assigned.
- H2O + Raffinose → D-Galactose + Sucrose in the cytosol. Raffinose galactohydrolase (EC 3.2.1.22), no gene assigned.

Putative Transporters
- D-Glucarate [extracellular space] + H+ [extracellular space] ⇌ D-Glucarate [cytosol] + H+ [cytosol]. D-glucarate transport via proton symport, reversible, encoded by WP_002622234.1.

Glycogen Metabolism
- 1124 H2O + Glycogen (n=1500 repeat units) (glc alpha 1,4/6 glc) → 750 D-Glucose + 375 Maltose in the extracellular space. Glycogen hydrolysis by samylases, encoded by WP_081713637.1.

Glutathione metabolism
- 2 Reduced glutathione + Hydrogen peroxide → Oxidized glutathione + 2 H2O in the cytosol. Glutathione peridoxase (EC 1.11.1.9), encoded by WP_002632110.1.

Butanoate metabolism
- CO2 + H2O ⇌ H+ + Bicarbonate in the cytosol. HCO3 equilibration reaction (EC 4.2.1.1), encoded by WP_002625401.1 or WP_002631250.1 (can also be spontaneous).

Terpenoid backbone biosynthesis
- Hydroxymethylglutaryl CoA → Acetoacetate + Acetyl-CoA in the cytosol. Hydroxymethylglutaryl-CoA lyase (EC 4.1.3.4), encoded by WP_043434362.1.

Citrate cycle (TCA cycle)
- Isocitrate + NAD+ ⇌ 2-Oxoglutarate + CO2 + NADH in the cytosol. Isocitrate dehydrogenase (NAD) (EC 1.1.1.41), encoded by WP_002622812.1.

Channel-type facilitator
- Potassium [cytosol] + H+ [extracellular space] → H+ [cytosol] + Potassium [extracellular space]. Potassium transport out via proton antiport, encoded by WP_002628956.1 or WP_002628957.1 or WP_002628959.1 or WP_002628961.1.

Laminarine Metabolism
- H2O + Laminaribiose → 2 D-Glucose in the cytosol. Laminaribiase, encoded by WP_002626709.1 or WP_002630020.1.
- 14 H2O + Laminarin (n=30 repeat units, beta -1,3 glc) → 15 Laminaribiose in the extracellular space. Laminarinase (extracellular), encoded by WP_081713900.1.

Inositol phosphate metabolism
- D-Glucose 6-phosphate → 1D-myo-Inositol 1-phosphate in the cytosol. Myo Inositol 1 phosphate synthase (EC 5.5.1.4), encoded by WP_002629055.1 or WP_002631575.1.

1 2 Propanediol Catabolism
- CoA + NAD+ + Propanal ⇌ H+ + NADH + Propanoyl-CoA in the cytosol. Methylmalonate-semialdehyde dehydrogenase (propanol) (EC 1.2.1.87), encoded by WP_002628600.1.

Inositol Metabolism
- CoA + Malonate semialdehyde + NAD+ → Acetyl-CoA + CO2 + NADH in the cytosol. Methylmalonate-semialdehyde dehydrogenase (malonic semialdehyde) (EC 1.2.1.27), encoded by WP_002628600.1.

Mannitol Metabolism
- NAD+ + D-Mannitol → D-Fructose + H+ + NADH in the cytosol. Mannitol dehydrogenase (fructose) (EC 1.1.1.67), encoded by WP_081714091.1.
- NAD+ + D-Mannitol ⇌ H+ + D-Mannose + NADH in the cytosol. Mannitol dehydrogenase (EC 1.1.1.255), encoded by WP_081714091.1.

Nicotinate and nicotinamide metabolism
- H+ + Nicotinate + 5-Phospho-alpha-D-ribose 1-diphosphate → Nicotinate D-ribonucleotide + Diphosphate in the cytosol. NAPRTase (EC 2.4.2.11), encoded by WP_002625652.1.

Other
- H+ + Ammonia ⇌ Ammonium in the cytosol. Ammomnium proton dissociation, spontaneous (no gene).

Biomass and maintenance functions
- ATP + H2O → ADP + H+ + Phosphate in the cytosol. Nucleoside-triphosphatase (ATP) (EC 3.6.4.9), encoded by WP_002621679.1 or WP_002626318.1 or WP_002630166.1 or WP_002632168.1.
- ATP + H2O → ADP + H+ + Phosphate in the cytosol. ATP maintenance requirement (EC 3.6.1.15, 3.6.1.3, 3.6.1.5), spontaneous (no gene).

Nitrite metabolism
- Nitrate + Reduced thioredoxin → H2O + Nitrite + Oxidized thioredoxin in the cytosol. NTRARz, encoded by WP_002626622.1.

Gluconeogenesis
- H+ + Pyruvate + Lipoamide → CO2 + S-Acetyldihydrolipoamide in the cytosol. Pyruvate dehydrogenase (lipoamide) (EC 1.2.4.1), encoded by WP_002625075.1.
- CoA + S-Acetyldihydrolipoamide ⇌ Acetyl-CoA + Dihydrolipoamide in the cytosol. Pyruvate dehydrogenase (dihydrolipoamide) reversible (EC 2.3.1.12), no gene assigned.

Homogentisate Pathway
- O2 + L-Phenylalanine + Tetrahydrobiopterin → H2O + L-Tyrosine + 6,7-Dihydrobiopterin in the cytosol. L-Phenylalanine,tetrahydrobiopterin:oxygen oxidoreductase (4-hydroxylating) Phenylalanine, tyrosine and tryptophan biosynthesis EC:1.14.16.1, encoded by WP_002628582.1.

Respiration
- ATP + Diphosphate → ADP + Inorganic triphosphate in the cytosol. Polyphosphate kinase, encoded by WP_002623122.1 or WP_002627593.1.
- ATP + Phosphate → ADP + Diphosphate in the cytosol. Polyphosphate kinase, encoded by WP_002623122.1.

Vitamin B6 metabolism
- O2 + Pyridoxine → Hydrogen peroxide + Pyridoxal in the cytosol. Pyridoxine oxidase (EC 1.4.3.5), encoded by WP_002628989.1 or WP_002629682.1.

Pyridoxine Metabolism
- 2 Hydrogen peroxide + Pyridoxamine → 2 H2O + Ammonium + 0.5 O2 + Pyridoxal in the cytosol. Pyridoxal oxidase (EC 1.4.3.5), encoded by WP_002629682.1.

Raffinose Metabolism
- H2O + Raffinose → D-Fructose + Melibiose in the cytosol. Raffinose hydrolyzing enzyme (EC 3.2.1.26), encoded by WP_002628834.1.

Alternate Carbon source
- H2O + Raffinose → D-Fructose + Melibiose in the periplasm. Raffinose hydrolase (EC 3.2.1.26), no gene assigned.

Pentose and glucuronate interconversions
- H+ [extracellular space] + Ribitol [extracellular space] → H+ [cytosol] + Ribitol [cytosol]. Ribitol transport in via proton symporter, no gene assigned.
- NAD+ + Ribitol ⇌ H+ + NADH + D-Ribulose in the cytosol. Ribitol dehydrogenase (EC 1.1.1.56), encoded by WP_002630496.1.

Lipopolysaccharide biosynthesis
- DTDP-L-rhamnose + NADP+ ⇌ DTDP-4-dehydro-6-deoxy-L-mannose + H+ + NADPH in the cytosol. DTDP-4-dehydrorhamnose reductase (EC 1.1.1.133), encoded by WP_081713825.1.

Cofactor and Prosthetic Group Metabolism
- Hydrogen peroxide + Reduced thioredoxin → 2 H2O + Oxidized thioredoxin in the cytosol. Hydrogen peroxide reductase (thioredoxin) (EC 1.11.1.16), encoded by WP_002632110.1 or (WP_002622558.1 and WP_002629333.1) or (WP_002622558.1 and WP_002629378.1).

Xylan Metabolism
- 2 H2O + Xylotriose ⇌ 3 D-Xylose in the cytosol. Exo-xylosidase, encoded by WP_002626709.1 or WP_002630020.1.
- H2O + Xylobiose ⇌ 2 D-Xylose in the cytosol. Exo-xylosidase, encoded by WP_002626709.1 or WP_002630020.1.